# Cysteine and methionine metabolism - Marilutibacter maris
KEGG pathway lmb00270
Organism: Marilutibacter maris (Prokaryotes > Bacteria > other Gammaproteobacteria > Marilutibacter)
The steps and any description are KEGG's general ones. This genome's genes are matched to them by orthology.
Class: Metabolism > Amino acid metabolism

Cysteine and methionine are sulfur-containing amino acids. Cysteine is synthesized from serine through different pathways in different organism groups. In bacteria and plants, cysteine is converted from serine (via acetylserine) by transfer of hydrogen sulfide. In animals, methionine-derived homocysteine is used as sulfur source and its condensation product with serine (cystathionine) is converted to cysteine. Cysteine is metabolized to pyruvate in multiple routes. Methionine is an essential amino acid, which animals cannot synthesize. In bacteria and plants, methionine is synthesized from aspartate. S-Adenosylmethionine (SAM), synthesized from methionine and ATP, is a methyl group donor in many important transfer reactions including DNA methylation for regulation of gene expression. SAM may also be used to regenerate methionine in the methionine salvage pathway.

Cysteine biosynthesis, homocysteine + serine => cysteine (module M00338, complete in this genome):
(1) L-Serine + L-Homocysteine => L-Cystathionine. L-Serine + L-Homocysteine <=> L-Cystathionine + H2O (R01290, EC 4.2.1.22). Catalysed by cystathionine beta-synthase: C9I47_0687.
(2) L-Cystathionine <=> L-Cysteine. L-Cystathionine + H2O <=> L-Cysteine + Ammonia + 2-Oxobutanoate (R01001, EC 4.4.1.1). Catalysed by cystathionine gamma-lyase: C9I47_0688.

Methionine salvage pathway (module M00034, partly present):
(1) L-Methionine => S-Adenosyl-L-methionine. Orthophosphate + Diphosphate + S-Adenosyl-L-methionine <=> ATP + L-Methionine + H2O (R00177, EC 2.5.1.6). Catalysed by S-adenosylmethionine synthetase: C9I47_2617.
(2) S-Adenosyl-L-methionine => S-Adenosylmethioninamine. S-Adenosyl-L-methionine + H+ <=> S-Adenosylmethioninamine + CO2 (R00178, EC 4.1.1.50). Catalysed by S-adenosylmethionine decarboxylase: C9I47_0671.
(3) S-Adenosylmethioninamine => 5'-Methylthioadenosine. S-Adenosylmethioninamine + Putrescine <=> 5'-Methylthioadenosine + Spermidine (R01920, EC 2.5.1.16). Catalysed by spermidine synthase: C9I47_3089.
(4) 5'-Methylthioadenosine => 5-Methylthio-D-ribose. Reaction R01401. No gene is listed for this step.
(5) 5-Methylthio-D-ribose => S-Methyl-5-thio-D-ribose 1-phosphate. Reaction R04143. No gene is listed for this step.
Alternative to steps 4-5: 5'-Methylthioadenosine => S-Methyl-5-thio-D-ribose 1-phosphate. 5'-Methylthioadenosine + Orthophosphate <=> Adenine + S-Methyl-5-thio-D-ribose 1-phosphate (R01402, EC 2.4.2.28). Catalysed by purine-nucleoside/S-methyl-5'-thioadenosine phosphorylase / adenosine deaminase: C9I47_2560.
(6) S-Methyl-5-thio-D-ribose 1-phosphate <=> S-Methyl-5-thio-D-ribulose 1-phosphate (R04420, EC 5.3.1.23). Catalysed by methylthioribose-1-phosphate isomerase: C9I47_1451.
(7) S-Methyl-5-thio-D-ribulose 1-phosphate => 2,3-Diketo-5-methylthiopentyl-1-phosphate. S-Methyl-5-thio-D-ribulose 1-phosphate <=> 2,3-Diketo-5-methylthiopentyl-1-phosphate + H2O (R07392, EC 4.2.1.109). Catalysed by methylthioribulose-1-phosphate dehydratase: C9I47_1901.
(8) 2,3-Diketo-5-methylthiopentyl-1-phosphate => 2-Hydroxy-3-keto-5-methylthiopentenyl-1-phosphate. Reaction R07393. No gene is listed for this step.
(9) 2-Hydroxy-3-keto-5-methylthiopentenyl-1-phosphate => 1,2-Dihydroxy-5-(methylthio)pent-1-en-3-one. Reaction R07394. No gene is listed for this step.
Alternative to steps 8-9: 2,3-Diketo-5-methylthiopentyl-1-phosphate => 1,2-Dihydroxy-5-(methylthio)pent-1-en-3-one. 2,3-Diketo-5-methylthiopentyl-1-phosphate + H2O <=> 1,2-Dihydroxy-5-(methylthio)pent-1-en-3-one + Orthophosphate (R07395, EC 3.1.3.77). Catalysed by enolase-phosphatase E1: C9I47_1903.
(10) 1,2-Dihydroxy-5-(methylthio)pent-1-en-3-one => 4-Methylthio-2-oxobutanoic acid. 1,2-Dihydroxy-5-(methylthio)pent-1-en-3-one + Oxygen <=> 4-Methylthio-2-oxobutanoic acid + Formate (R07364, EC 1.13.11.54). Catalysed by 1,2-dihydroxy-3-keto-5-methylthiopentene dioxygenase: C9I47_1902.
(11) 4-Methylthio-2-oxobutanoic acid => L-Methionine. Reaction R07396 or R12507. No gene is listed for this step.

Methionine biosynthesis, aspartate => homoserine => methionine (module M00017, partly present):
(1) L-Aspartate => 4-Phospho-L-aspartate. ATP + L-Aspartate <=> ADP + 4-Phospho-L-aspartate (R00480, EC 2.7.2.4). Catalysed by bifunctional aspartokinase / homoserine dehydrogenase 1: C9I47_2775; bifunctional diaminopimelate decarboxylase / aspartate kinase: C9I47_0891.
(2) 4-Phospho-L-aspartate => L-Aspartate 4-semialdehyde. L-Aspartate 4-semialdehyde + Orthophosphate + NADP+ <=> 4-Phospho-L-aspartate + NADPH + H+ (R02291, EC 1.2.1.11). Catalysed by aspartate-semialdehyde dehydrogenase: C9I47_1335.
(3) L-Aspartate 4-semialdehyde <=> L-Homoserine. L-Homoserine + NAD+ <=> L-Aspartate 4-semialdehyde + NADH + H+ (R01773, EC 1.1.1.3). Catalysed by homoserine dehydrogenase: C9I47_0789; bifunctional aspartokinase / homoserine dehydrogenase 1: C9I47_2775. Alternatively: L-Homoserine + NADP+ <=> L-Aspartate 4-semialdehyde + NADPH + H+ (R01775, EC 1.1.1.3). Catalysed by homoserine dehydrogenase: C9I47_0789; bifunctional aspartokinase / homoserine dehydrogenase 1: C9I47_2775.
(4) L-Homoserine <=> O-Succinyl-L-homoserine. Succinyl-CoA + L-Homoserine <=> CoA + O-Succinyl-L-homoserine (R01777, EC 2.3.1.46). Catalysed by homoserine O-acetyltransferase/O-succinyltransferase: C9I47_0787, C9I47_1408.
(5) O-Succinyl-L-homoserine => L-Cystathionine. O-Succinyl-L-homoserine + L-Cysteine <=> L-Cystathionine + Succinate (R03260, EC 2.5.1.48). Catalysed by cystathionine gamma-synthase: C9I47_0788.
(6) From the product of step 3: L-Homoserine => O-Phospho-L-homoserine. ATP + L-Homoserine <=> ADP + O-Phospho-L-homoserine (R01771, EC 2.7.1.39). Catalysed by homoserine kinase: C9I47_2776.
(7) O-Phospho-L-homoserine => L-Cystathionine. Reaction R13363. No gene is listed for this step.
(8) L-Cystathionine => L-Homocysteine. Reaction R01286. No gene is listed for this step.
(9) L-Homocysteine => L-Methionine. 5-Methyltetrahydrofolate + L-Homocysteine <=> Tetrahydrofolate + L-Methionine (R00946, EC 2.1.1.13). Catalysed by 5-methyltetrahydrofolate--homocysteine methyltransferase: C9I47_1482, C9I47_1483.

Further reactions:
S-Adenosyl-L-homocysteine => L-Homocysteine. S-Adenosyl-L-homocysteine + H2O <=> Adenosine + L-Homocysteine (R00192, EC 3.13.2.1). Catalysed by adenosylhomocysteinase: C9I47_2619.
O-Acetyl-L-serine + Hydrogen sulfide => L-Cysteine. O-Acetyl-L-serine + Hydrogen sulfide <=> L-Cysteine + Acetate (R00897, EC 2.5.1.47). Catalysed by cysteine synthase: C9I47_0853.
L-Methionine => Methanethiol. L-Methionine + H2O <=> Methanethiol + Ammonia + 2-Oxobutanoate (R00654, EC 4.4.1.11). Catalysed by methionine-gamma-lyase: C9I47_2056.
5'-Methylthioadenosine => 5'-S-Methyl-5'-thioinosine. 5'-Methylthioadenosine + H2O <=> 5'-S-Methyl-5'-thioinosine + Ammonia (R09660, EC 3.5.4.31). Catalysed by 5-methylthioadenosine/S-adenosylhomocysteine deaminase: C9I47_1946.
5'-S-Methyl-5'-thioinosine => S-Methyl-5-thio-D-ribose 1-phosphate. 5'-S-Methyl-5'-thioinosine + Orthophosphate <=> Hypoxanthine + S-Methyl-5-thio-D-ribose 1-phosphate (R09668, EC 2.4.2.44). Catalysed by 5'-methylthioinosine phosphorylase: C9I47_1296.
S-Adenosyl-L-methionine => N-Acyl-L-homoserine lactone + 5'-Methylthioadenosine. Acyl-[acyl-carrier protein] + S-Adenosyl-L-methionine <=> Acyl-carrier protein + 5'-Methylthioadenosine + N-Acyl-L-homoserine lactone (R08940, EC 2.3.1.184). Catalysed by acyl homoserine lactone synthase: C9I47_0679.
1,2-Dihydroxy-5-(methylthio)pent-1-en-3-one => 3-(Methylthio)propanoate. 1,2-Dihydroxy-5-(methylthio)pent-1-en-3-one + Oxygen <=> 3-(Methylthio)propanoate + Formate + CO (R07363, EC 1.13.11.53). Catalysed by 1,2-dihydroxy-3-keto-5-methylthiopentene dioxygenase: C9I47_1902.
S-Inosyl-L-homocysteine => S-Adenosyl-L-homocysteine. S-Adenosyl-L-homocysteine + H2O <=> S-Inosyl-L-homocysteine + Ammonia (R00193, EC 3.5.4.28). Catalysed by 5-methylthioadenosine/S-adenosylhomocysteine deaminase: C9I47_1946.
L-Homoserine => O-Acetyl-L-homoserine. Acetyl-CoA + L-Homoserine <=> CoA + O-Acetyl-L-homoserine (R01776, EC 2.3.1.31). Catalysed by homoserine O-acetyltransferase/O-succinyltransferase: C9I47_0787, C9I47_1408.
O-Acetyl-L-homoserine => L-Homocysteine. O-Acetyl-L-homoserine + Thiosulfate + Thioredoxin + H+ <=> L-Homocysteine + Sulfite + Thioredoxin disulfide + Acetate (R02026). Catalysed by cystathionine gamma-synthase: C9I47_0788.
O-Acetyl-L-homoserine => L-Cystathionine. O-Acetyl-L-homoserine + L-Cysteine <=> L-Cystathionine + Acetate (R03217, EC 2.5.1.48). Catalysed by cystathionine gamma-synthase: C9I47_0788.
O-Succinyl-L-homoserine => 2-Oxobutanoate. O-Succinyl-L-homoserine + H2O <=> 2-Oxobutanoate + Succinate + Ammonia (R00999, EC 2.5.1.48). Catalysed by cystathionine gamma-synthase: C9I47_0788.
2-Oxobutanoate <=> (S)-2-Aminobutanoate. (S)-2-Aminobutanoate + 2-Oxoglutarate <=> 2-Oxobutanoate + L-Glutamate (R10991, EC 2.6.1.42). Catalysed by branched-chain amino acid aminotransferase: C9I47_0991, C9I47_2627, C9I47_2782.
(S)-2-Aminobutanoate => gamma-L-Glutamyl-L-2-aminobutyrate. ATP + L-Glutamate + (S)-2-Aminobutanoate <=> ADP + Orthophosphate + gamma-L-Glutamyl-L-2-aminobutyrate (R10993, EC 6.3.2.2). Catalysed by glutamate---cysteine ligase: C9I47_3008.
gamma-L-Glutamyl-L-2-aminobutyrate => Ophthalmate. ATP + gamma-L-Glutamyl-L-2-aminobutyrate + Glycine <=> ADP + Orthophosphate + Ophthalmate (R10994, EC 6.3.2.3). Catalysed by glutathione synthase: C9I47_2489.
O-Succinyl-L-homoserine => L-Homocysteine. O-Succinyl-L-homoserine + Hydrogen sulfide <=> L-Homocysteine + Succinate (R01288, EC 2.5.1.48). Catalysed by cystathionine gamma-synthase: C9I47_0788.
L-Cysteine <=> Pyruvate. L-Cysteine + H2O <=> Hydrogen sulfide + Pyruvate + Ammonia (R00782, EC 4.4.1.1). Catalysed by cystathionine gamma-lyase: C9I47_0688.
3-Sulfino-L-alanine => 3-Sulfinylpyruvate. 3-Sulfino-L-alanine + 2-Oxoglutarate <=> 3-Sulfinylpyruvate + L-Glutamate (R02619, EC 2.6.1.1). Catalysed by aspartate aminotransferase: C9I47_2303.
Mercaptopyruvate => Pyruvate. Mercaptopyruvate + Thioredoxin <=> Hydrogen sulfide + Pyruvate + Thioredoxin disulfide (R03105, EC 2.8.1.2). Catalysed by thiosulfate/3-mercaptopyruvate sulfurtransferase: C9I47_1173.
L-Cysteine <=> Mercaptopyruvate. L-Cysteine + 2-Oxoglutarate <=> Mercaptopyruvate + Glutamate (R00896, EC 2.6.1.1). Catalysed by aspartate aminotransferase: C9I47_2303.
L-Cysteate <=> 3-Sulfopyruvate. L-Cysteate + 2-Oxoglutarate <=> 3-Sulfopyruvate + L-Glutamate (R02433, EC 2.6.1.1). Catalysed by aspartate aminotransferase: C9I47_2303.
L-Cystine => Thiocysteine. L-Cystine + H2O <=> Pyruvate + Ammonia + Thiocysteine (R02408, EC 4.4.1.1). Catalysed by cystathionine gamma-lyase: C9I47_0688.
L-Serine => Dehydroalanine. L-Serine <=> Dehydroalanine + H2O (R00590, EC 4.3.1.17). Catalysed by L-serine dehydratase: C9I47_0791.
O-Phospho-L-serine <=> 3-Phosphonooxypyruvate. O-Phospho-L-serine + 2-Oxoglutarate <=> 3-Phosphonooxypyruvate + L-Glutamate (R04173, EC 2.6.1.52). Catalysed by phosphoserine aminotransferase: C9I47_1688.
3-Phosphonooxypyruvate <=> 3-Phospho-D-glycerate. 3-Phospho-D-glycerate + NAD+ <=> 3-Phosphonooxypyruvate + NADH + H+ (R01513, EC 1.1.1.95). Catalysed by D-3-phosphoglycerate dehydrogenase / 2-oxoglutarate reductase: C9I47_2273.
O-Phospho-L-serine => L-Cysteine. O-Phospho-L-serine + Hydrogen sulfide <=> L-Cysteine + Orthophosphate (R07274, EC 2.5.1.47). Catalysed by cysteine synthase: C9I47_0853.
L-Methionine S-oxide => L-Methionine. L-Methionine + Thioredoxin disulfide + H2O <=> L-Methionine S-oxide + Thioredoxin (R02025, EC 1.8.4.14). Catalysed by L-methionine (R)-S-oxide reductase: C9I47_2860.
(2R)-3-Sulfolactate <=> 3-Sulfopyruvate. (2R)-3-Sulfolactate + NAD+ <=> 3-Sulfopyruvate + NADH + H+ (R07136, EC 1.1.1.37). Catalysed by malate dehydrogenase: C9I47_2301.

Compounds on the reference map, across all species:
S-Adenosyl-L-methionine; S-Adenosyl-L-homocysteine; Pyruvate; L-Alanine; L-Aspartate; Glutathione; Sulfate; L-Serine; L-Methionine; Sulfite; L-Cysteine; 2-Oxobutanoate; L-Homocysteine; 5'-Methylthioadenosine; 3-Phospho-D-glycerate; L-Homoserine; Hydrogen sulfide; Methanethiol; L-Aspartate 4-semialdehyde; L-Cystine; L-Cysteate; 3-Sulfino-L-alanine; D-Cysteine; Mercaptopyruvate; O-Acetyl-L-serine; O-Phospho-L-serine; O-Acetyl-L-homoserine; O-Phospho-L-homoserine; O-Succinyl-L-homoserine; S-Adenosylmethioninamine; 4-Methylthio-2-oxobutanoic acid; 1-Aminocyclopropane-1-carboxylate; L-Homocystine; Thiocysteine; Dehydroalanine; L-Cystathionine; (S)-2-Aminobutanoate; L-Methionine S-oxide; 4-Phospho-L-aspartate; 5-Methylthio-D-ribose; N-Formylmethionine; 3-Phosphonooxypyruvate; S-Inosyl-L-homocysteine; S-Ribosyl-L-homocysteine; S-Methyl-5-thio-D-ribose 1-phosphate; S-Methyl-5-thio-D-ribulose 1-phosphate; Nicotianamine; Aminoacyl-L-methionine; S-Glutathionyl-L-cysteine; 3-Sulfinylpyruvate; 3-Sulfopyruvate; 3-Mercaptolactate; S-Sulfo-L-cysteine; Ethylene; 3-(Methylthio)propanoate; Sulfur dioxide; 1-Deoxy-D-xylulose 5-phosphate; HSO3-; (S)-3-Sulfolactate; (2R)-3-Sulfolactate; 1,2-Dihydroxy-5-(methylthio)pent-1-en-3-one; 2,3-Diketo-5-methylthiopentyl-1-phosphate; 2-Hydroxy-3-keto-5-methylthiopentenyl-1-phosphate; N-Acyl-L-homoserine lactone; 5'-S-Methyl-5'-thioinosine; gamma-L-Glutamyl-L-2-aminobutyrate; Ophthalmate; S-Methyl-1-thio-D-xylulose 5-phosphate

Modules complete in this genome:
Cysteine biosynthesis, homocysteine + serine => cysteine (M00338)

Related pathways:
Glycolysis / Gluconeogenesis; Alanine, aspartate and glutamate metabolism; Glycine, serine and threonine metabolism; Valine, leucine and isoleucine biosynthesis; Taurine and hypotaurine metabolism; Glutathione metabolism; Pyruvate metabolism; Propanoate metabolism; Pantothenate and CoA biosynthesis; Terpenoid backbone biosynthesis; Sulfur metabolism
